# ABC transporters - Geotalea daltonii
KEGG pathway geo02010
Organism: Geotalea daltonii (Prokaryotes > Bacteria > Thermodesulfobacteriota > Geotalea)
The steps and any description are KEGG's general ones. This genome's genes are matched to them by orthology.
Class: Environmental Information Processing > Membrane transport

Interactions and regulation (reference wiring, genes placed by orthology)
* Sulfate/Thiosulfate is linked to the complex of cysA + cysW + cysU (relation type not given).
* Orthophosphate is linked to the complex of pstB + pstA + pstC + pstS-2/Geob_0859 [pstS]/Geob_3467 [pstS] (relation type not given).
* Tungstate is linked to the complex of tupC-1/tupC-2 + tupB + tupA (relation type not given).
* Lipopolysaccharide is linked to the complex of Geob_2955 [wzt] + Geob_1442 [wzm]/Geob_2954 [wzm] (relation type not given).
* Teichoic acid is linked to Geob_1447 [tagH] (relation type not given).
* Alkanesulfonate is linked to the complex of ssuB + ssuC + ssuA (relation type not given).
* Lipo-oligosaccharide is linked to Geob_0013 [nodJ] (relation type not given).
* Molybdate is linked to the complex of modC + modB + modA (relation type not given).
* Lipoprotein is linked to the complex of lolD-1 + lolE-1 (relation type not given).
* Lipopolysaccharide is linked to the complex of lptB + lptG + lptF (relation type not given).
* L-Valine/L-Leucine/L-Isoleucine is linked to the complex of livF + livG + livM + livH + livK-2 group (livK-2, livK-1, Geob_3442 [livK], Geob_3515 [livK]) (relation type not given).
* Phospholipid is linked to the complex of Geob_1938 [mlaF]/Geob_2686 [mlaF] + Geob_2687 [mlaE] (relation type not given).
* Zinc cation is linked to the complex of Geob_0044 [znuC] + Geob_0045 [znuB] + acdA (relation type not given).
* Cobalt ion is linked to the complex of cbiQ/nikQ-2/nikQ-1 + cbiM/nikMN-1/nikMN-2 + cbiO/nikO-2/nikO-1 + cbiN (relation type not given).
* Nickel is linked to the complex of cbiQ/nikQ-2/nikQ-1 + cbiM/nikMN-1/nikMN-2 + cbiO/nikO-2/nikO-1 (relation type not given).

Genes
* livG (Geob_2802): branched-chain amino acid ABC transporter, ATP-binding protein [K01995]
* livF (Geob_2803): branched-chain amino acid ABC transporter, ATP-binding protein [K01996]
* livH (Geob_2800): branched-chain amino acid ABC transporter, membrane protein [K01997]
* livM (Geob_2801): branched-chain amino acid ABC transporter, membrane protein [K01998]
* livK-2 (Geob_2798): branched-chain amino acid ABC transporter, periplasmic amino acid-binding protein, putative [K01999]
* livK-1 (Geob_2799): branched-chain amino acid ABC transporter, periplasmic amino acid-binding protein, putative [K01999]
* Geob_3442: ABC transporter, periplasmic substrate-binding lipoprotein, putative [K01999]
* Geob_3515: ABC transporter, periplasmic substrate-binding protein [K01999]
* cbiO (Geob_0547): cobalt/nickel transport system ATP-binding protein [K02006]
* nikO-2 (Geob_2476): cobalt/nickel transport system ATP-binding protein [K02006]
* nikO-1 (Geob_3337): cobalt/nickel transport system ATP-binding protein [K02006]
* cbiM (Geob_0544): cobalt/nickel transport system permease protein [K02007]
* nikMN-1 (Geob_0946): cobalt/nickel transport system permease protein [K02007]
* nikMN-2 (Geob_2474): cobalt/nickel transport system permease protein [K02007]
* cbiQ (Geob_0546): cobalt/nickel transport system permease protein [K02008]
* nikQ-2 (Geob_2475): cobalt/nickel transport system permease protein [K02008]
* nikQ-1 (Geob_3338): cobalt/nickel transport system permease protein [K02008]
* cbiN (Geob_0545): cobalt/nickel transport protein [K02009]
* modC (Geob_3687): molybdate ABC transporter, ATP-binding protein [K02017; EC 7.3.2.5]
* modB (Geob_3688): molybdate transport system permease protein [K02018]
* modA (Geob_3689): molybdate transport system substrate-binding protein [K02020]
* pstB (Geob_2009): phosphate ABC transporter, ATP-binding protein [K02036; EC 7.3.2.1]
* pstC (Geob_2011): phosphate transport system permease protein [K02037]
* pstA (Geob_2010): phosphate transport system permease protein [K02038]
* Geob_0859: periplasmic solute-binding protein [K02040]
* pstS-2 (Geob_1997): phosphate ABC transporter, periplasmic phosphate-binding protein [K02040]
* Geob_3467: periplasmic solute-binding protein [K02040]
* cysA (Geob_1654): sulfate ABC transporter, ATP-binding protein [K02045; EC 7.3.2.3]
* cysU (Geob_1652): sulfate/thiosulfate transport system permease protein [K02046]
* cysW (Geob_1653): sulfate/thiosulfate transport system permease protein [K02047]
* Geob_1938: ABC transporter, ATP-binding protein [K02065]
* Geob_2686: ABC transporter, ATP-binding protein [K02065]
* Geob_2687: ABC transporter, membrane protein of unknown function DUF140 [K02066]
* tupA (Geob_0274): tungstate transport system substrate-binding protein [K05772]
* tupB (Geob_1629): tungstate transport system permease protein [K05773]
* tupC-1 (Geob_0275): tungstate ABC transporter, ATP-binding protein [K06857; EC 7.3.2.6]
* tupC-2 (Geob_1628): tungstate ABC transporter, ATP-binding protein [K06857; EC 7.3.2.6]
* lptB (Geob_2279): lipopolysaccharide ABC transporter, ATP-binding protein [K06861; EC 7.5.2.5]
* lptF (Geob_1523): lipopolysaccharide export system permease protein [K07091]
* Geob_1442: ABC transporter, membrane protein [K09690]
* Geob_2954: ABC transporter, membrane protein, ABC-2 family [K09690]
* Geob_2955: ABC transporter, ATP-binding protein [K09691; EC 7.5.2.14]
* Geob_1447: ABC transporter, ATP-binding protein [K09693; EC 7.5.2.4]
* Geob_0013: lipooligosaccharide transport system permease protein [K09694]
* lolE-1 (Geob_2095): lipoprotein-releasing system permease protein [K09808]
* lolD-1 (Geob_2096): lipoprotein-releasing system ATP-binding protein [K09810; EC 7.6.2.-]
* ftsX (Geob_2652): cell division ABC transporter, membrane protein FtsX, putative [K09811]
* ftsE (Geob_2651): cell division ATP-binding protein FtsE [K09812]
* acdA (Geob_0043): zinc transport system substrate-binding protein [K09815]
* Geob_0045: zinc transport system permease protein [K09816]
* Geob_0044: divalent manganese/zinc ABC transporter, ATP-binding protein [K09817; EC 7.2.2.20]
* Geob_3322: ATP-binding cassette, subfamily B, bacterial HlyB/CyaB [K11004]
* msbA (Geob_2103): phospholipid/lipopolysaccharide-flipping ABC transporter MsbA [K11085; EC 7.5.2.6]
* lptG (Geob_1524): lipopolysaccharide export system permease protein [K11720]
* Geob_0365: ATP-binding cassette, subfamily C, bacterial LapB [K12541]
* ssuA (Geob_1659): sulfonate transport system substrate-binding protein [K15553]
* ssuC (Geob_1660): sulfonate transport system permease protein [K15554]
* ssuB (Geob_1661): aliphatic sulfonates ABC transporter, ATP-binding protein [K15555; EC 7.6.2.14]
* Geob_3726: ATP-binding cassette, subfamily B, multidrug efflux pump [K18889]
* Geob_3727: ATP-binding cassette, subfamily B, multidrug efflux pump [K18890]
* cysP-1 (Geob_1651): sulfate/thiosulfate transport system substrate-binding protein [K23163]
* cysP-2 (Geob_2453): sulfate/thiosulfate transport system substrate-binding protein [K23163]
